Menaquinone biosynthesis in Saccharomonospora piscinae

Class: Quinol/quinone metabolism. Proteins placed by automatic annotation (unreviewed entries).

Sub-pathway: menaquinol from 1,4-dihydroxy-2-naphthoate
Step 1 of 2: 1,4-dihydroxy-2-naphthoate polyprenyltransferase (EC 2.5.1.74). Genes: menA (B1813_15845, A0A1V9A1R0)
  an all-trans-polyprenyl diphosphate + 1,4-dihydroxy-2-naphthoate + H(+) = a 2-demethylmenaquinol + CO2 + diphosphate [RHEA:26478]
Step 2 of 2: demethylmenaquinone methyltransferase (EC 2.1.1.163). Genes: menG (B1813_15880, A0A1V9A1L5)
  a 2-demethylmenaquinol + S-adenosyl-L-methionine = a menaquinol + S-adenosyl-L-homocysteine + H(+) [RHEA:42640]

Not placed at a step:
Member: o-succinylbenzoate synthase (EC 4.2.1.113). Genes: menC (B1813_06175, A0A1V9AAN2)
  (1R,6R)-6-hydroxy-2-succinyl-cyclohexa-2,4-diene-1-carboxylate = 2-succinylbenzoate + H2O [RHEA:10196]
Member: 2-succinyl-5-enolpyruvyl-6-hydroxy-3-cyclohexene-1-carboxylic-acid synthase (EC 2.2.1.9). Genes: menD (B1813_15860, A0A1V9A1G2)
  isochorismate + 2-oxoglutarate + H(+) = 5-enolpyruvoyl-6-hydroxy-2-succinyl-cyclohex-3-ene-1-carboxylate + CO2 [RHEA:25593]
Member: 1,4-dihydroxy-2-naphthoyl-CoA synthase (EC 4.1.3.36). Genes: menB (B1813_15855, A0A1V9A1R4)
  2-succinylbenzoyl-CoA + H(+) = 1,4-dihydroxy-2-naphthoyl-CoA + H2O [RHEA:26562]
